Organism: Brassica napus
Source: MapMan bin assignment (PLAZA 5.0)

Component MED4 (4):
A10p32880, A03p00930, C09p73810, C03p01200

Component MED7 (3):
C09p73550, C02p00910, A10p32710

Component MED9 (6):
A05p17670, A07p10460, A08p01030, C03p92210, C06p15780, C07p16100

Component MED10 (4):
A07p13030, A09p40080, C05p24330, C07p19480

Component MED21 (9):
A02p25250, A05p31460, A06p38190, A07p00860, A09p26100, C02p40060, C05p45820, C05p45830, C09p33120

Component MED31 (3):
C09p56130, BNapus_Darmor_BZH_scaffold_38p01960, A02p05910

MapMan bin: RNA biosynthesis > RNA polymerase II-dependent transcription > transcription co-activation > MEDIATOR complex > middle module
Identifier: 15.3.4.4.2
Parent bin: RNA biosynthesis > RNA polymerase II-dependent transcription > transcription co-activation > MEDIATOR complex
Child terms with annotated genes: RNA biosynthesis > RNA polymerase II-dependent transcription > transcription co-activation > MEDIATOR complex > middle module > component MED4 (4); RNA biosynthesis > RNA polymerase II-dependent transcription > transcription co-activation > MEDIATOR complex > middle module > component MED7 (3); RNA biosynthesis > RNA polymerase II-dependent transcription > transcription co-activation > MEDIATOR complex > middle module > component MED9 (6); RNA biosynthesis > RNA polymerase II-dependent transcription > transcription co-activation > MEDIATOR complex > middle module > component MED10 (4); RNA biosynthesis > RNA polymerase II-dependent transcription > transcription co-activation > MEDIATOR complex > middle module > component MED21 (9); RNA biosynthesis > RNA polymerase II-dependent transcription > transcription co-activation > MEDIATOR complex > middle module > component MED31 (3)
